# External stimuli response > pathogen > effector-triggered immunity (ETI) network > RIN4-RPM1 immune signalling

Organism: Eucalyptus grandis
Source: MapMan bin assignment (PLAZA 5.0)

External stimuli response > pathogen > effector-triggered immunity (ETI) network > RIN4-RPM1 immune signalling > RPM1-interacting factor (RIN4) (3):
LOC104425716, LOC104441444, LOC104456528

External stimuli response > pathogen > effector-triggered immunity (ETI) network > RIN4-RPM1 immune signalling > RIN4-protein kinase (RIPK) (3):
Eucgr.C03327, LOC104436409, LOC104437994

External stimuli response > pathogen > effector-triggered immunity (ETI) network > RIN4-RPM1 immune signalling > RIN4-regulatory factor (GCN4) (1):
- LOC104421591 (ABC transporter F family member 4)

Identifier: 26.9.2.2
Parent bin: External stimuli response > pathogen > effector-triggered immunity (ETI) network
Child terms with annotated genes: External stimuli response > pathogen > effector-triggered immunity (ETI) network > RIN4-RPM1 immune signalling > RPM1-interacting factor (RIN4) (3); External stimuli response > pathogen > effector-triggered immunity (ETI) network > RIN4-RPM1 immune signalling > RIN4-protein kinase (RIPK) (3); External stimuli response > pathogen > effector-triggered immunity (ETI) network > RIN4-RPM1 immune signalling > RIN4-regulatory factor (GCN4) (1)
